MapMan bin: Protein homeostasis > protein quality control > ER Quality Control (ERQC) machinery > calnexin/calreticulin chaperone system > UDP-glucose glycoprotein glucosyltransferase (UGGT)
Species: Ananas comosus
Database: MapMan bin assignment (PLAZA 5.0)
Identifier: 19.1.1.1.2
Parent bin: Protein homeostasis > protein quality control > ER Quality Control (ERQC) machinery > calnexin/calreticulin chaperone system

Genes assigned to this bin (1):
- Aco007756
